Organism: Drosophila melanogaster

Ligands in cell-cell communication lists:
1. BthD (Selenoprotein BthD): listed by FlyPhoneDB2; other; low rank; prediction
2. Obp56d (General odorant-binding protein 56d): listed by FlyPhoneDB2; other; low rank; prediction
3. TotC (Protein Turandot C): listed by FlyPhoneDB2; other; low rank; prediction

Receptor: beta4GalT7
Protein name: Beta-1,4-galactosyltransferase 7